Nucleotide Salvage Pathway in Corynebacterium maris DSM 45190
Subsystem of EMBL GEMs Corynebacterium maris DSM 45190, a genome-scale metabolic model of Corynebacterium maris DSM 45190. It holds 72 reactions and 44 genes.
The model file names no subsystems; reactions are grouped by the subsystem or pathway that their identifiers have in BiGG, VMH, KEGG or MetaCyc, so a group may be only a fragment of its pathway.

1. Adenosine deaminase (ADA), EC 3.5.4.4
   Adenosine + H+ + H2O -> Inosine + Ammonium  (cytosol)
   Genes: WP_020934041.1

2. Insosine kinase (INSK), EC 2.7.1.73
   ATP + Inosine -> ADP + H+ + IMP  (cytosol)

3. Adenylate kinase (ADK1), EC 2.7.4.3
   AMP + ATP <-> 2 ADP  (cytosol)
   Genes: WP_020933946.1

4. Adentylate kinase (GTP) (ADK3), EC 2.7.4.4
   AMP + GTP <-> ADP + GDP  (cytosol)
   Genes: WP_020933946.1

5. Adenylate cyclase (ADNCYC), EC 4.6.1.1
   ATP -> CAMP + Diphosphate  (cytosol)
   Genes: WP_020933748.1

6. 3',5'-cyclic-nucleotide phosphodiesterase (PDE1), EC 3.1.4.53
   CAMP + H2O -> AMP + H+  (cytosol)

7. AMP nucleosidase (AMPN), EC 3.2.2.4
   AMP + H2O -> Adenine + Alpha-D-Ribose 5-phosphate  (cytosol)
   Genes: WP_041631948.1

8. Adenine phosphoribosyltransferase (ADPT), EC 2.4.2.8
   Adenine + 5-Phospho-alpha-D-ribose 1-diphosphate -> AMP + Diphosphate  (cytosol)
   Genes: WP_041631820.1

9. Ap4A synthetase (AP4AS), EC 2.7.7
   2 ATP + H+ -> P1,P4-Bis(5'-adenosyl) tetraphosphate + Diphosphate  (cytosol)
   Genes: WP_020935643.1

10. Ap4A hydrolase (AP4AH), EC 3.6.1.41
   P1,P4-Bis(5'-adenosyl) tetraphosphate + H2O -> 2 ADP + 2 H+  (cytosol)

11. ATP amine hydrolysis (spontaneous) (ATPHs), EC 3.5.4.18
   ATP + H+ + H2O -> ITP + Ammonium  (cytosol)
   Genes: none (spontaneous)

12. Adentylate kinase (ITP) (ADK4)
   AMP + ITP <-> ADP + IDP  (cytosol)
   Genes: WP_020933946.1

13. Nucleoside-triphosphatase (ITP) (NTP10), EC 3.6.1.5
   H2O + ITP -> H+ + IDP + Phosphate  (cytosol)
   Genes: WP_020934121.1

14. Nucleoside triphosphate pyrophosphorylase (itp) (NTPP9), EC 3.6.1.8
   H2O + ITP -> H+ + IMP + Diphosphate  (cytosol)
   Genes: WP_020935533.1

15. Cytosine deaminase (CSND), EC 3.5.4.1
   Cytosine + H+ + H2O -> Ammonium + Uracil  (cytosol)
   Genes: WP_084482059.1

16. Uracil phosphoribosyltransferase (UPPRT), EC 2.4.2.9
   5-Phospho-alpha-D-ribose 1-diphosphate + Uracil -> Diphosphate + UMP  (cytosol)
   Genes: WP_020934045.1 or WP_020934850.1

17. 5'-nucleotidase (UMP) (NTD2), EC 3.1.3.5
   H2O + UMP -> Phosphate + Uridine  (cytosol)
   Genes: WP_020936482.1

18. UMP kinase (UMPK), EC 2.7.4.4
   ATP + UMP <-> ADP + UDP  (cytosol)
   Genes: WP_020933434.1 or WP_020935037.1 or WP_041632156.1

19. Cytidylate kinase (CMP) (CYTK1), EC 2.7.4.25
   ATP + CMP <-> ADP + CDP  (cytosol)
   Genes: WP_020933434.1 or WP_041632156.1

20. Nucleoside-diphosphate kinase (ATP:CDP) (NDPK3), EC 2.7.4.6
   ATP + CDP <-> ADP + CTP  (cytosol)
   Genes: WP_020935419.1

21. Nucleoside-triphosphatase (CTP) (NTP5), EC 3.6.1.5
   CTP + H2O -> CDP + H+ + Phosphate  (cytosol)
   Genes: WP_020934121.1

22. Pyruvate kinase(4) (PYK4), EC 2.7.1.40
   CDP + H+ + Phosphoenolpyruvate -> CTP + Pyruvate  (cytosol)
   Genes: WP_084482113.1

23. Nucleoside triphosphate pyrophosphorylase (ctp) (NTPP4), EC 3.6.1.8
   CTP + H2O -> CMP + H+ + Diphosphate  (cytosol)
   Genes: WP_020934297.1 or WP_020934635.1 or WP_041631766.1

24. Ribonucleoside triphosphate reductase  CTP (RNTR3), EC 1.17.4.2
   CTP + Reduced thioredoxin -> DCTP + H2O + Oxidized thioredoxin  (cytosol)
   Genes: WP_020935506.1

25. DCTP deaminase (DCTPD), EC 3.5.4.13
   DCTP + H+ + H2O -> DUTP + Ammonium  (cytosol)
   Genes: WP_020935776.1

26. DUTP diphosphatase (DUTPDP), EC 3.6.1.23
   DUTP + H2O -> DUMP + H+ + Diphosphate  (cytosol)
   Genes: WP_020934297.1 or WP_020934914.1

27. 5'-nucleotidase (dUMP) (NTD1), EC 3.1.3.89
   DUMP + H2O -> Deoxyuridine + Phosphate  (cytosol)
   Genes: WP_020936482.1

28. Deoxyuridine kinase (ATP:Deoxyuridine) (DURIK1), EC 2.7.1.21
   ATP + Deoxyuridine -> ADP + DUMP + H+  (cytosol)
   Genes: WP_052337731.1

29. Thymidylate synthase (TMDS), EC 2.1.1.45
   DUMP + 5,10-Methylenetetrahydrofolate -> 7,8-Dihydrofolate + DTMP  (cytosol)
   Genes: WP_020934202.1 or WP_020934990.1

30. DTMP kinase (DTMPK), EC 2.7.4.9
   ATP + DTMP <-> ADP + DTDP  (cytosol)
   Genes: WP_020934110.1

31. Nucleoside-diphosphate kinase (ATP:dTDP) (NDPK4), EC 2.7.4.6
   ATP + DTDP <-> ADP + DTTP  (cytosol)
   Genes: WP_020935419.1

32. Nucleoside triphosphate pyrophosphorylase (dttp) (NTPP7), EC 3.6.1.19
   DTTP + H2O -> DTMP + H+ + Diphosphate  (cytosol)
   Genes: WP_020934297.1

33. 5'-nucleotidase (dTMP) (NTD5), EC 3.1.3.89
   DTMP + H2O -> Phosphate + Thymidine  (cytosol)
   Genes: WP_020936482.1

34. Thymidine kinase (ATP:thymidine) (TMDK1), EC 2.7.1.21
   ATP + Thymidine -> ADP + DTMP + H+  (cytosol)
   Genes: WP_052337731.1

35. Nucleoside-diphosphate kinase (ATP:dUDP) (NDPK6), EC 2.7.4.6
   ATP + DUDP <-> ADP + DUTP  (cytosol)
   Genes: WP_020935419.1

36. Nucleoside-diphosphate kinase (ATP:dCDP) (NDPK7), EC 2.7.4.6
   ATP + DCDP <-> ADP + DCTP  (cytosol)
   Genes: WP_020935419.1

37. Nucleoside triphosphate pyrophosphorylase (dctp) (NTPP3), EC 3.6.1.65
   DCTP + H2O -> DCMP + H+ + Diphosphate  (cytosol)
   Genes: WP_020934297.1 or WP_020934635.1 or WP_041631766.1

38. Cytidylate kinase (dCMP) (CYTK2), EC 2.7.4.25
   ATP + DCMP <-> ADP + DCDP  (cytosol)
   Genes: WP_041632156.1

39. Ribonucleoside-diphosphate reductase (CDP) (RNDR3), EC 1.17.4.1
   CDP + Reduced thioredoxin -> DCDP + H2O + Oxidized thioredoxin  (cytosol)
   Genes: WP_020935319.1 and WP_020935549.1

40. Diguanylate cyclase (DGUNC)
   2 GTP -> 2 Diphosphate + Cyclic diguanosine monophosphate  (cytosol)
   Genes: WP_020934226.1 or WP_020934227.1 or WP_020934350.1 or WP_020935475.1 or WP_041631698.1

41. GTP diphosphohydrolase (GTPH1), EC 3.6.1.5
   GTP + 2 H2O -> GMP + 2 H+ + 2 Phosphate  (cytosol)
   Genes: WP_020934882.1

42. Guanylate kinase (GMP:ATP) (GK1), EC 2.7.4.8
   ATP + GMP <-> ADP + GDP  (cytosol)
   Genes: WP_020934843.1

43. GTP amine hydrolysis (spontaneous) (GTPHs)
   GTP + H+ + H2O -> Ammonium + XTP  (cytosol)
   Genes: none (spontaneous)

44. Nucleoside triphosphate pyrophosphorylase (xtp) (NTPP11), EC 3.6.1.66
   H2O + XTP -> H+ + Diphosphate + Xanthosine 5'-phosphate  (cytosol)
   Genes: WP_020935533.1

45. Guanine deaminase (GUAD), EC 3.5.4.3
   Guanine + H+ + H2O -> Ammonium + Xanthine  (cytosol)
   Genes: WP_041631788.1

46. Xanthine dehydrogenase (XAND), EC 1.17.1.4
   H2O + Nicotinamide adenine dinucleotide + Xanthine -> H+ + Nicotinamide adenine dinucleotide - reduced + Urate  (cytosol)
   Genes: WP_020934380.1 or WP_020935295.1

47. Hypoxanthine dehydrogenase (HXAND), EC 1.17.1.4
   H2O + Hypoxanthine + Nicotinamide adenine dinucleotide -> H+ + Nicotinamide adenine dinucleotide - reduced + Xanthine  (cytosol)
   Genes: WP_020934380.1

48. Hypoxanthine phosphoribosyltransferase (Hypoxanthine) (HXPRT), EC 2.4.2.8
   Hypoxanthine + 5-Phospho-alpha-D-ribose 1-diphosphate -> IMP + Diphosphate  (cytosol)
   Genes: WP_020935658.1

49. Linear diguanylate phosphodiesterase (LDGUNPD)
   H2O + 5-Phosphoguanylyl(3->5)guanosine -> 2 GMP + H+  (cytosol)

50. Nucleoside-diphosphate kinase (ATP:GDP) (NDPK1), EC 2.7.4.6
   ATP + GDP <-> ADP + GTP  (cytosol)
   Genes: WP_020935419.1

51. Nucleoside-diphosphate kinase (ATP:UDP) (NDPK2), EC 2.7.4.6
   ATP + UDP <-> ADP + UTP  (cytosol)
   Genes: WP_020935419.1

52. Nucleoside triphosphate pyrophosphorylase (utp) (NTPP8), EC 3.6.1.8
   H2O + UTP -> H+ + Diphosphate + UMP  (cytosol)
   Genes: WP_020934297.1

53. Ribonucleoside triphosphate reductase  UTP (RNTR4), EC 1.17.4.2
   Reduced thioredoxin + UTP -> DUTP + H2O + Oxidized thioredoxin  (cytosol)
   Genes: WP_020935506.1

54. Nicotinate-nucleotide adenylyltransferase (NNATr), EC 2.7.7.18
   ATP + H+ + Nicotinate D-ribonucleotide <-> Deamino-NAD+ + Diphosphate  (cytosol)
   Genes: WP_041631865.1

55. 5'-nucleotidase (UMP) (NTD2pp), EC 3.1.3.5
   H2O + UMP -> Phosphate + Uridine  (periplasm)
   Genes: WP_020934881.1

56. Nucleoside-triphosphatase (GTP) (NTP3), EC 3.6.5.6
   GTP + H2O -> GDP + H+ + Phosphate  (cytosol)
   Genes: WP_020934121.1

57. Nucleoside triphosphate pyrophosphorylase (gtp) (NTPP2), EC 3.6.1.8
   GTP + H2O -> GMP + H+ + Diphosphate  (cytosol)
   Genes: WP_020934297.1 or WP_041631766.1

58. Nucleoside triphosphate pyrophosphorylase (atp) (NTPP6), EC 3.6.1.8
   ATP + H2O -> AMP + H+ + Diphosphate  (cytosol)
   Genes: WP_020934297.1

59. Nucleoside triphosphate tripolyhydrolase (NTPTP2)
   GTP + H2O -> Guanosine + Inorganic triphosphate  (cytosol)
   Genes: WP_020935338.1

60. Guanosine kinase (GSNK), EC 2.7.1.73
   ATP + Guanosine -> ADP + GMP + H+  (cytosol)

61. Pyruvate kinase(2) (PYK2), EC 2.7.1.40
   H+ + Phosphoenolpyruvate + UDP -> Pyruvate + UTP  (cytosol)
   Genes: WP_084482113.1

62. Pyruvate kinase(3) (PYK3), EC 2.7.1.40
   GDP + H+ + Phosphoenolpyruvate -> GTP + Pyruvate  (cytosol)
   Genes: WP_084482113.1

63. Ribonucleoside-diphosphate reductase (GDP) (RNDR2), EC 1.17.4.1
   GDP + Reduced thioredoxin -> DGDP + H2O + Oxidized thioredoxin  (cytosol)
   Genes: WP_020935319.1 and WP_020935549.1

64. Deoxyguanylate kinase (dGMP:ATP) (DGK1), EC 2.7.4.8
   ATP + DGMP <-> ADP + DGDP  (cytosol)
   Genes: WP_020934843.1

65. Nucleoside-diphosphate kinase (ATP:dGDP) (NDPK5), EC 2.7.4.6
   ATP + DGDP <-> ADP + DGTP  (cytosol)
   Genes: WP_020935419.1

66. Nucleoside triphosphate pyrophosphorylase (dgtp) (NTPP1), EC 3.6.1.19
   DGTP + H2O -> DGMP + H+ + Diphosphate  (cytosol)
   Genes: WP_020934297.1 or WP_041631766.1

67. Nucleoside triphosphate tripolyhydrolase (NTPTP1), EC 3.1.5.1
   DGTP + H2O -> Deoxyguanosine + Inorganic triphosphate  (cytosol)
   Genes: WP_020935338.1

68. Ribonucleoside triphosphate reductase  ATP (RNTR1), EC 1.17.4.2
   ATP + Reduced thioredoxin -> DATP + H2O + Oxidized thioredoxin  (cytosol)
   Genes: WP_020935506.1

69. Nucleoside-diphosphate kinase (ATP:dADP) (NDPK8), EC 2.7.4.6
   ATP + DADP <-> ADP + DATP  (cytosol)
   Genes: WP_020935419.1

70. Nucleoside triphosphate pyrophosphorylase (datp) (NTPP5), EC 3.6.1.19
   DATP + H2O -> DAMP + H+ + Diphosphate  (cytosol)
   Genes: WP_020934297.1

71. Deoxyadenylate kinase (DADK), EC 2.7.4.3
   ATP + DAMP <-> ADP + DADP  (cytosol)
   Genes: WP_041632417.1

72. Ribonucleoside triphosphate reductase  GTP (RNTR2), EC 1.17.4.2
   GTP + Reduced thioredoxin -> DGTP + H2O + Oxidized thioredoxin  (cytosol)
   Genes: WP_020935506.1